N(7)-methylguanine-tRNA biosynthesis in Algoriphagus sanaruensis

Class: tRNA modification. Proteins placed by automatic annotation (unreviewed entries).

Member: tRNA (guanine(46)-N(7))-methyltransferase (EC 2.1.1.33). Genes: trmB (AO498_10580, A0A142EP19)
  guanosine(46) in tRNA + S-adenosyl-L-methionine = N(7)-methylguanosine(46) in tRNA + S-adenosyl-L-homocysteine [RHEA:42708]
